Organism: Caldanaerovirga acetigignens. Proteins placed by automatic annotation (unreviewed entries).

Sub-pathway: 5-aminolevulinate from L-glutamyl-tRNA(Glu)
Step 1 of 2: glutamyl-tRNA reductase (EC 1.2.1.70). Genes: hemA (SAMN05660826_01056, A0A1M7IVW4)
  (S)-4-amino-5-oxopentanoate + tRNA(Glu) + NADP(+) = L-glutamyl-tRNA(Glu) + NADPH + H(+) [RHEA:12344]
Step 2 of 2: glutamate-1-semialdehyde 2,1-aminomutase (EC 5.4.3.8). Genes: hemL (SAMN05660826_01051, A0A1M7IVB1)
  (S)-4-amino-5-oxopentanoate = 5-aminolevulinate [RHEA:14265]

Sub-pathway: coproporphyrinogen-III from 5-aminolevulinate
Step 1 of 4: porphobilinogen synthase (EC 4.2.1.24). Genes: SAMN05660826_01053 (A0A1M7IWS9)
  2 5-aminolevulinate = porphobilinogen + 2 H2O + H(+) [RHEA:24064]

Pathway: protoporphyrin-IX biosynthesis (porphyrin-containing compound metabolism) in Caldanaerovirga acetigignens.
